ABC transporters - Leptotrichia wadei
KEGG pathway lwd02010
Organism: Leptotrichia wadei (Prokaryotes > Bacteria > Fusobacteriota > Leptotrichia)
Genes are placed on KEGG's reference pathway by orthology. The organism may not use every step.
Class: Environmental Information Processing > Membrane transport

The ATP-binding cassette (ABC) transporters form one of the largest known protein families, and are widespread in bacteria, archaea, and eukaryotes. They couple ATP hydrolysis to active transport of a wide variety of substrates such as ions, sugars, lipids, sterols, peptides, proteins, and drugs. The structure of a prokaryotic ABC transporter usually consists of three components; typically two integral membrane proteins each having six transmembrane segments, two peripheral proteins that bind and hydrolyze ATP, and a periplasmic (or lipoprotein) substrate-binding protein. Many of the genes for the three components form operons as in fact observed in many bacterial and archaeal genomes. On the other hand, in a typical eukaryotic ABC transporter, the membrane spanning protein and the ATP-binding protein are fused, forming a multi-domain protein with the membrane-spanning domain (MSD) and the nucleotide-binding domain (NBD).

Interactions and regulation (reference wiring, genes placed by orthology):
* Sulfate/Thiosulfate is linked to the complex of JCM16777_1751 [cysA] + JCM16777_1744 [cysW] + JCM16777_1745 [cysU] (relation type not given).
* Orthophosphoric monoester is linked to the complex of JCM16777_1980 [phnC] + JCM16777_1981 [phnE]/JCM16777_1982 [phnE] + JCM16777_0153 [phnD] (relation type not given).
* Lipopolysaccharide is linked to the complex of JCM16777_0129 [wzt] + JCM16777_0128 [wzm] (relation type not given).
* L-Cystine is linked to the complex of JCM16777_1885 [tcyC] + JCM16777_1886 [tcyB] + JCM16777_1887 [tcyA]/JCM16777_1888 [tcyA] (relation type not given).
* Lipoprotein is linked to the complex of JCM16777_0731 [lolD] + JCM16777_0730 [lolC_E_F] (relation type not given).
* L-Arginine/L-Lysine/L-Histidine is linked to the complex of JCM16777_1328 [artP]/JCM16777_1329 [artP] + JCM16777_1331 [artQ] + JCM16777_1330 [artR] (relation type not given).
* Lipopolysaccharide is linked to the complex of JCM16777_1680 [lptB] + JCM16777_1669 [lptG] + JCM16777_1670 [lptF] (relation type not given).
* Betaine/Choline/L-Proline is linked to the complex of JCM16777_1091 [opuA] + JCM16777_1090 [opuC] (relation type not given).
* L-Lysine is linked to the complex of JCM16777_0680 [lysY] + JCM16777_0679 [lysX1] (relation type not given).
* L-Valine/L-Leucine/L-Isoleucine is linked to the complex of JCM16777_0269 [livF] + livG + JCM16777_0267 [livM] + JCM16777_0266 [livH] + JCM16777_0264 [livK]/JCM16777_0265 [livK] (relation type not given).
* D-Methionine is linked to the complex of metN_2/JCM16777_0785 [metN]/JCM16777_1850 [metN] + metP_2/JCM16777_0784 [metI]/JCM16777_1849 [metI] + metQ_1 group (metQ_1, JCM16777_0783 [metQ], JCM16777_1369 [metQ], JCM16777_1848 [metQ]) (relation type not given).
* Oligopeptide is linked to the complex of JCM16777_0031 [oppF] + JCM16777_0030 [oppD] + JCM16777_0029 [oppC] + JCM16777_0028 [oppB] + JCM16777_0032 [oppA] group (JCM16777_0032 [oppA], JCM16777_0033 [oppA], JCM16777_0034 [oppA], JCM16777_0035 [oppA], JCM16777_0714 [oppA]) (relation type not given).
* Nickel(2+) is linked to the complex of JCM16777_0645 [nikE] + nikA (relation type not given).
* Adenosine/Inosine/Uridine is linked to the complex of tmpC + JCM16777_0596 [nupC] + JCM16777_0594 [nupA] + JCM16777_0595 [nupB] (relation type not given).
* Zinc cation is linked to the complex of JCM16777_1096 [znuC] + mntB_1 + JCM16777_1095 [znuA] (relation type not given).
* Zinc cation/Manganese/Fe2+ is linked to the complex of JCM16777_1864 [troB] + JCM16777_1866 [troD] + JCM16777_1865 [troC] + JCM16777_1863 [troA] (relation type not given).
* Cobalt ion is linked to the complex of JCM16777_0075 [cbiQ] + JCM16777_0073 [cbiM] + JCM16777_0076 [cbiO] + JCM16777_0074 [cbiN] (relation type not given).
* Nickel is linked to the complex of JCM16777_0075 [cbiQ] + JCM16777_0073 [cbiM] + JCM16777_0076 [cbiO] (relation type not given).
* Biotin is linked to JCM16777_1000 [bioY]/JCM16777_1861 [bioY] (relation type not given).
* Biotin is linked to the complex of JCM16777_0440 [ecfT]/JCM16777_0740 [ecfT] + JCM16777_0441 [ecfA1] + JCM16777_1000 [bioY]/JCM16777_1861 [bioY] + JCM16777_0442 [ecfA2] (relation type not given).

Genes:
* JCM16777_0028: alkaline phosphatase [K15581]
* JCM16777_0029: binding-protein-dependent transport system inner membrane protein [K15582]
* JCM16777_0030: oligopeptide/dipeptide ABC transporter ATPase [K15583]
* JCM16777_0031: ABC transporter [K10823]
* JCM16777_0032: family 5 extracellular solute-binding protein [K15580]
* JCM16777_0033: family 5 extracellular solute-binding protein [K15580]
* JCM16777_0034: family 5 extracellular solute-binding protein [K15580]
* JCM16777_0035: family 5 extracellular solute-binding protein [K15580]
* JCM16777_0073: cobalamin biosynthesis protein CbiM [K02007]
* JCM16777_0074: cobalt transporter CbiN [K02009]
* JCM16777_0075: cobalt ABC transporter inner membrane protein [K02008]
* JCM16777_0076: cobalt ABC transporter ATPase [K02006]
* JCM16777_0128: ABC-type polysaccharide/polyol phosphate export systems, permease component [K09690]
* JCM16777_0129: ABC transporter [K09691; EC 7.5.2.14]
* JCM16777_0153: lipoprotein [K02044]
* JCM16777_0264: extracellular ligand-binding receptor [K01999]
* JCM16777_0265: extracellular ligand-binding receptor [K01999]
* JCM16777_0266: inner-membrane translocator [K01997]
* JCM16777_0267: inner-membrane translocator [K01998]
* livG (JCM16777_0268): branched-chain amino acid ABC transporter ATPase [K01995]
* JCM16777_0269: Fe(3+)-transporting ATPase [K01996]
* JCM16777_0440: cobalt transporter [K16785]
* JCM16777_0441: ABC transporter [K16786; EC 7.-.-.-]
* JCM16777_0442: ABC transporter [K16787; EC 7.-.-.-]
* JCM16777_0594: ABC transporter [K23537]
* JCM16777_0595: inner-membrane translocator [K23535]
* JCM16777_0596: inner-membrane translocator [K23536]
* nikA (JCM16777_0642): nickel (Ni2+) ABC superfamily ATP binding cassette transporter binding protein [K15584]
* JCM16777_0645: ABC transporter, ATP-binding protein [K10824; EC 7.2.2.11]
* JCM16777_0679: polar amino acid ABC transporter inner membrane protein [K17073, K17074]
* JCM16777_0680: ABC transporter ATP-binding protein [K17076]
* JCM16777_0714: ABC transporter, substrate-binding protein, family 5 [K15580]
* JCM16777_0730: hypothetical protein [K09808]
* JCM16777_0731: ABC transporter [K09810; EC 7.6.2.-]
* JCM16777_0740: cobalt transporter [K16785]
* JCM16777_0783: NLPA lipoprotein [K02073]
* JCM16777_0784: binding-protein-dependent transport system inner membrane protein [K02072]
* JCM16777_0785: ABC transporter [K02071]
* JCM16777_1000: BioY protein [K03523]
* JCM16777_1045: ABC transporter [K18887]
* JCM16777_1046: ABC transporter [K18888]
* JCM16777_1090: ABC transporter permease [K05845, K05846]
* JCM16777_1091: glycine/betaine ABC transporter ATP-binding protein [K05847; EC 7.6.2.9]
* JCM16777_1095: periplasmic solute binding protein [K09815]
* JCM16777_1096: ABC transporter [K09817; EC 7.2.2.20]
* JCM16777_1175: ABC transporter [K14698; EC 7.-.-.-]
* JCM16777_1176: ABC transporter [K14699; EC 7.-.-.-]
* JCM16777_1328: family 3 extracellular solute-binding protein [K23059]
* JCM16777_1329: family 3 extracellular solute-binding protein [K23059]
* JCM16777_1330: methionine ABC transporter ATP-binding protein [K23060; EC 7.4.2.1]
* JCM16777_1331: polar amino acid ABC transporter inner membrane protein [K17077]
* JCM16777_1369: NLPA lipoprotein [K02073]
* metQ_1 (JCM16777_1370): D-methionine-binding lipoprotein MetQ [K02073]
* metP_2 (JCM16777_1371): methionine import system permease protein MetP [K02072]
* metN_2 (JCM16777_1372): methionine import ATP-binding protein MetN [K02071]
* tmpC (JCM16777_1443): basic membrane lipoprotein [K07335]
* JCM16777_1669: YjgP/YjgQ family permease [K11720]
* JCM16777_1670: YjgP/YjgQ family permease [K07091]
* JCM16777_1680: ABC transporter [K06861; EC 7.5.2.5]
* JCM16777_1744: sulfate ABC transporter permease [K02047]
* JCM16777_1745: sulfate ABC transporter permease [K02046]
* JCM16777_1746: sulfate ABC transporter substrate-binding protein [K23163]
* JCM16777_1751: sulfate ABC transporter ATPase [K02045; EC 7.3.2.3]
* JCM16777_1848: lipoprotein 28 [K02073]
* JCM16777_1849: D-methionine ABC transporter, permease protein [K02072]
* JCM16777_1850: methionine import ATP-binding protein [K02071]
* JCM16777_1861: BioY protein [K03523]
* JCM16777_1863: periplasmic solute binding protein [K11707]
* JCM16777_1864: ABC transporter [K11710; EC 7.2.2.5]
* JCM16777_1865: ABC transporter [K11708]
* JCM16777_1866: ABC transporter [K11709]
* JCM16777_1885: ABC transporter [K10010; EC 7.4.2.1]
* JCM16777_1886: polar amino acid ABC transporter inner membrane protein [K10009]
* JCM16777_1887: family 3 extracellular solute-binding protein [K02424]
* JCM16777_1888: family 3 extracellular solute-binding protein [K02424]
* JCM16777_1980: phosphonate ABC transporter ATPase [K02041; EC 7.3.2.2]
* JCM16777_1981: binding-protein-dependent transport system inner membrane protein [K02042]
* JCM16777_1982: binding-protein-dependent transport system inner membrane protein [K02042]
* mntB_1 (JCM16777_2190): Manganese transport system membrane protein MntB [K09816]

Compounds on the reference map, across all species:
Orthophosphate; L-Glutamate; D-Glucose; Heme; Manganese; Glycine; Zinc cation; L-Alanine; L-Lysine; L-Aspartate; Glutathione; Sulfate; L-Arginine; L-Glutamine; L-Serine; Copper; L-Ornithine; L-Phenylalanine; Urea; Nitrite; Sucrose; sn-Glycerol 3-phosphate; D-Fructose; Oligopeptide; Dipeptide; Choline; Glycerol; Biotin; D-Ribose; L-Leucine; Putrescine; L-Histidine; myo-Inositol; N-Acetyl-D-glucosamine; L-Proline; L-Amino acid; D-Mannose; Cobalt ion; D-Xylose; L-Valine; Cellobiose; L-Threonine; Maltose; Adenosine; Lactose; Nitrate; Taurine; Riboflavin; L-Arabinose; HCO3-; Nickel; Inosine; Uridine; Spermidine; Thiosulfate; Deoxyguanosine; D-Galacturonate; Lipopolysaccharide; Thiamine; Xylitol; Guanosine; Mannitol; L-Isoleucine; 5-Aminolevulinate; Pectate; Cytidine; Carnitine; L-Cystine; Raffinose; Erythritol; Deoxyuridine; Deoxyadenosine; Betaine; D-Sorbitol; D-Methionine; Phospholipid; Deoxycytidine; Choline sulfate; Cyclomaltodextrin; alpha,alpha-Trehalose; Orthophosphoric monoester; Hydroxyproline; Inositol 1-phosphate; 4-Trimethylammoniobutanoate; 4-Amino-5-hydroxymethyl-2-methylpyrimidine; Sodium cation; Cyanate; D-Allose; Phthalate; Xylobiose; Bacitracin; Chitobiose; Nopaline; D-Rhamnose; Xanthosine; Lipoprotein; Maltotriose; Maltodextrin; Oleandomycin; Isomaltotriose; Digalacturonate; 2-Aminoethylphosphonate; Galactose oligosaccharide; Methyl beta-D-galactoside; (E)-4-(Trimethylammonio)but-2-enoate; Octopine; Ciprofloxacin; Melibiose; Deoxyinosine; Vitamin B12; Fe(III)hydroxamate; Fe(III)dicitrate; Fe-enterobactin; Molybdate; Norfloxacin; Capsular polysaccharide; Lipo-oligosaccharide; Teichoic acid; Hemine; Sparfloxacin; Moxifloxacin; Polymyxin B; Colistin sulfate; Fe2+; Fe3+; Alkanesulfonate; Coelichelin; AI-2; Mannopine; Nickel(2+); N-Formyl-4-amino-5-aminomethyl-2-methylpyrimidine; alpha-1,5-L-Arabinobiose; alpha-1,5-L-Arabinotriose; alpha-1,5-L-Arabinotetraose; Aldotetraouronic acid; Tungstate; D-Galactofuranose; S-Methyl-L-cysteine; Maltotetraose
